MapMan bin: Cell division > mitochondrion/peroxisome binary fission > DRP3-recruiting factor (FIS1)
Species: Chenopodium quinoa
Database: MapMan bin assignment (MapMan store resource 546)
Identifier: 13.6.2
Parent bin: Cell division > mitochondrion/peroxisome binary fission

Genes assigned to this bin (2):
- aur62030358-ra
- aur62040841-ra
